Pathway: Growth hormone synthesis, secretion and action - Eptesicus fuscus (big brown bat)
KEGG pathway efus04935
Organism: Eptesicus fuscus (big brown bat) (Eukaryotes > Animals > Mammals > Chiroptera)
Derived from the reference map by orthology, which does not show that the pathway is active here.
Class: Organismal Systems > Endocrine system

[Interactions and regulation (reference wiring, genes placed by orthology)]
* GHRH activates GHRHR.
* GHRHR activates GNAS/103285922 [GNAS].
* GNAS/103285922 [GNAS] activates ADCY1 group (ADCY1, ADCY2, ADCY3, ADCY4, ADCY5, ADCY6, ADCY7, ADCY8, ADCY9, ADCY10, 114235287 [ADCY10]).
* ADCY1 group activates 3',5'-Cyclic AMP.
* 3',5'-Cyclic AMP activates PRKACB/PRKACA.
* PRKACB/PRKACA activates CREB1 group (CREB1, ATF2, ATF4, CREB3, CREB3L1, CREB3L2, CREB3L3, CREB3L4, CREB5, ATF6B) by phosphorylation.
* PRKACB/PRKACA indirectly activates CACNA1S group (CACNA1S, CACNA1C, CACNA1D, CACNA1F).
* CREB1 group induces expression of POU1F1 and FOS.
* FOS induces expression of 103293247 [GH].
* POU1F1 induces expression of 103293247 [GH].
* SST activates SSTR1 group (SSTR1, SSTR2, SSTR3, SSTR5).
* SSTR1 group activates GNAI3/GNAI1/GNAI2.
* GNAI3/GNAI1/GNAI2 inhibits ADCY1 group.
* GHRL activates GHSR.
* GHSR activates GNA11/129147180 [GNAQ].
* GHSR binds MRAP2.
* GNA11/129147180 [GNAQ] activates PLCB1 group (PLCB1, PLCB4, PLCB2, PLCB3).
* PLCB1 group activates Diacylglycerol and D-myo-Inositol 1,4,5-trisphosphate.
* Diacylglycerol activates PRKCA/PRKCB/PRKCG.
* D-myo-Inositol 1,4,5-trisphosphate activates ITPR1/ITPR2/ITPR3.
* Calcium cation activates PRKCA/PRKCB/PRKCG.
* PRKCA/PRKCB/PRKCG activates CACNA1S group.
* 103293247 [GH] activates GHR.
* GHR activates JAK2.
* JAK2 activates PLCG1/PLCG2, SHC1 group (SHC1, SHC2, SHC3, SHC4), STAT1 group (STAT1, STAT3, STAT5B, 103293234 [STAT5A]), IRS1/IRS2/IRS4 and PTK2.
* PLCG1/PLCG2 activates Diacylglycerol and D-myo-Inositol 1,4,5-trisphosphate.
* SHC1 group activates GRB2.
* GRB2 activates SOS2/SOS1.
* SOS2/SOS1 activates HRAS/KRAS/NRAS.
* HRAS/KRAS/NRAS activates RAF1.
* RAF1 activates MAP2K1/MAP2K2 by phosphorylation.
* MAP2K1/MAP2K2 activates MAPK1/MAPK3 by phosphorylation.
* MAPK1/MAPK3 induces expression of IGF1, JUNB, SOCS1/SOCS2/SOCS3, IGFALS, FOS and IGFBP3.
* IRS1/IRS2/IRS4 activates PIK3R3 group (PIK3R3, PIK3R2, PIK3R1, PIK3CA, PIK3CD, PIK3CB).
* PIK3R3 group activates AKT2/AKT3/AKT1.
* AKT2/AKT3/AKT1 inhibits GSK3B.
* AKT2/AKT3/AKT1 indirectly activates MTOR.
* MTOR induces expression of IGF1, JUNB, SOCS1/SOCS2/SOCS3, IGFALS, FOS and IGFBP3.
* GSK3B represses expression of IGF1, JUNB, SOCS1/SOCS2/SOCS3, IGFALS, FOS and IGFBP3.
* STAT1 group induces expression of IGF1, JUNB, SOCS1/SOCS2/SOCS3, IGFALS, FOS and IGFBP3.
* PTK2 activates BCAR1 and CRKL/CRK.
* CRKL/CRK activates MAP3K1.
* MAP3K1 activates MAP2K3/MAP2K4/MAP2K6 by phosphorylation.
* MAP2K3/MAP2K4/MAP2K6 activates MAPK10/MAPK8/MAPK9 and MAPK14 group (MAPK14, MAPK13, MAPK12, MAPK11) by phosphorylation.
* BCAR1 activates MAP3K1.

[Genes]
* PIK3CA (103286747): phosphatidylinositol 4,5-bisphosphate 3-kinase catalytic subunit alpha isoform [K00922; EC 2.7.1.153]
* PIK3CD (103295411): phosphatidylinositol 4,5-bisphosphate 3-kinase catalytic subunit delta isoform isoform X1 [K00922; EC 2.7.1.153]
* PIK3CB (103296140): phosphatidylinositol 4,5-bisphosphate 3-kinase catalytic subunit beta isoform isoform X1 [K00922; EC 2.7.1.153]
* PLCG1 (103303954): 1-phosphatidylinositol 4,5-bisphosphate phosphodiesterase gamma-1 [K01116; EC 3.1.4.11]
* PIK3R3 (103294784): phosphatidylinositol 3-kinase regulatory subunit gamma [K02649]
* PIK3R2 (103299551): phosphatidylinositol 3-kinase regulatory subunit beta [K02649]
* PIK3R1 (103305161): phosphatidylinositol 3-kinase regulatory subunit alpha isoform X1 [K02649]
* PRKCA (103293119): protein kinase C alpha type isoform X1 [K02677; EC 2.7.11.13]
* HRAS (103302548): GTPase HRas isoform X1 [K02833]
* GSK3B (103290720): glycogen synthase kinase-3 beta isoform X3 [K03083; EC 2.7.11.26]
* SOS2 (103283761): son of sevenless homolog 2 isoform X1 [K03099]
* SOS1 (103305666): son of sevenless homolog 1 [K03099]
* SSTR1 (103294032): somatostatin receptor type 1 [K04217]
* SSTR2 (103299418): somatostatin receptor type 2 [K04218]
* SSTR3 (103288893): somatostatin receptor type 3 [K04219]
* SSTR5 (103300747): somatostatin receptor type 5 [K04221]
* GHSR (103286810): growth hormone secretagogue receptor type 1 [K04284]
* PRKACB (103284158): cAMP-dependent protein kinase catalytic subunit beta [K04345; EC 2.7.11.11]
* PRKACA (103300989): cAMP-dependent protein kinase catalytic subunit alpha isoform X2 [K04345; EC 2.7.11.11]
* GRB2 (103298291): growth factor receptor-bound protein 2 isoform X1 [K04364]
* RAF1 (103295757): RAF proto-oncogene serine/threonine-protein kinase isoform X1 [K04366; EC 2.7.11.1]
* MAP2K1 (103283794): dual specificity mitogen-activated protein kinase kinase 1 isoform X2 [K04368; EC 2.7.12.2]
* MAP2K2 (103294231): dual specificity mitogen-activated protein kinase kinase 2 [K04369; EC 2.7.12.2]
* MAPK1 (103287001): mitogen-activated protein kinase 1 isoform X1 [K04371; EC 2.7.11.24]
* MAPK3 (103296283): mitogen-activated protein kinase 3 [K04371; EC 2.7.11.24]
* ATF4 (103288848): cyclic AMP-dependent transcription factor ATF-4 [K04374]
* FOS (103283560): protein c-Fos [K04379]
* MAP3K1 (103303283): mitogen-activated protein kinase kinase kinase 1 [K04416; EC 2.7.11.25]
* MAP2K4 (103296845): dual specificity mitogen-activated protein kinase kinase 4 isoform X1 [K04430; EC 2.7.12.2]
* MAP2K3 (103303990): dual specificity mitogen-activated protein kinase kinase 3 isoform X2 [K04432; EC 2.7.12.2]
* MAP2K6 (103299424): dual specificity mitogen-activated protein kinase kinase 6 isoform X1 [K04433; EC 2.7.12.2]
* CRKL (103286991): crk-like protein [K04438]
* CRK (103291758): adapter molecule crk isoform X1 [K04438]
* MAPK10 (103287875): mitogen-activated protein kinase 10 isoform X1 [K04440; EC 2.7.11.24]
* MAPK8 (103292821): mitogen-activated protein kinase 8 isoform X1 [K04440; EC 2.7.11.24]
* MAPK9 (103301660): mitogen-activated protein kinase 9 isoform X2 [K04440; EC 2.7.11.24]
* MAPK14 (103295508): mitogen-activated protein kinase 14 isoform X3 [K04441; EC 2.7.11.24]
* MAPK13 (103295577): mitogen-activated protein kinase 13 [K04441; EC 2.7.11.24]
* MAPK12 (103298650): mitogen-activated protein kinase 12 [K04441; EC 2.7.11.24]
* MAPK11 (103298707): mitogen-activated protein kinase 11 isoform X1 [K04441; EC 2.7.11.24]
* JAK2 (103289149): tyrosine-protein kinase JAK2 isoform X2 [K04447; EC 2.7.10.2]
* ATF2 (103283488): cyclic AMP-dependent transcription factor ATF-2 [K04450]
* AKT2 (103284312): RAC-beta serine/threonine-protein kinase isoform X2 [K04456; EC 2.7.11.1]
* AKT3 (103293483): RAC-gamma serine/threonine-protein kinase [K04456; EC 2.7.11.1]
* AKT1 (103301793): RAC-alpha serine/threonine-protein kinase isoform X1 [K04456; EC 2.7.11.1]
* CREBBP (103286158): CREB-binding protein isoform X1 [K04498; EC 2.3.1.48]
* EP300 (103288832): histone acetyltransferase p300 isoform X1 [K04498; EC 2.3.1.48]
* GHRHR (103291480): growth hormone-releasing hormone receptor [K04584]
* GNAI3 (103291154): guanine nucleotide-binding protein G(i) subunit alpha-3 [K04630]
* GNAI1 (103293295): guanine nucleotide-binding protein G(i) subunit alpha-1 isoform X1 [K04630]
* GNAI2 (103298642): guanine nucleotide-binding protein G(i) subunit alpha-2 [K04630]
* GNAS (103285782): guanine nucleotide-binding protein G(s) subunit alpha isoform X4 [K04632]
* 103285922: neuroendocrine secretory protein 55-like [K04632]
* 129147180: guanine nucleotide-binding protein G(q) subunit alpha [K04634]
* GNA11 (103294255): guanine nucleotide-binding protein subunit alpha-11 isoform X1 [K04635]
* STAT3 (103293093): signal transducer and activator of transcription 3 isoform X1 [K04692]
* SOCS1 (103286112): suppressor of cytokine signaling 1 [K04694]
* SOCS2 (103288046): suppressor of cytokine signaling 2 [K04695]
* SOCS3 (103298250): suppressor of cytokine signaling 3 [K04696]
* CACNA1C (103296724): voltage-dependent L-type calcium channel subunit alpha-1C [K04850]
* CACNA1D (103290420): voltage-dependent L-type calcium channel subunit alpha-1D isoform X1 [K04851]
* CACNA1F (103301304): voltage-dependent L-type calcium channel subunit alpha-1F isoform X1 [K04853]
* CACNA1S (103303711): voltage-dependent L-type calcium channel subunit alpha-1S [K04857]
* ITPR1 (103300420): inositol 1,4,5-trisphosphate receptor type 1 [K04958]
* ITPR2 (103285158): inositol 1,4,5-trisphosphate receptor type 2 [K04959]
* ITPR3 (103303043): inositol 1,4,5-trisphosphate receptor type 3 [K04960]
* GHR (103298830): growth hormone receptor isoform X1 [K05080]
* SST (103295154): somatostatin [K05237]
* GHRL (103295559): appetite-regulating hormone [K05254]
* GHRH (103293406): somatoliberin isoform X2 [K05260]
* 103293247: somatotropin [K05438]
* IGF1 (103288953): insulin-like growth factor I isoform X1 [K05459]
* PTK2 (103299759): focal adhesion kinase 1 isoform X3 [K05725; EC 2.7.10.2]
* BCAR1 (103284373): breast cancer anti-estrogen resistance protein 1 isoform X1 [K05726]
* PLCB1 (103285666): 1-phosphatidylinositol 4,5-bisphosphate phosphodiesterase beta-1 [K05858; EC 3.1.4.11]
* PLCB4 (103285667): 1-phosphatidylinositol 4,5-bisphosphate phosphodiesterase beta-4 [K05858; EC 3.1.4.11]
* PLCB2 (103287505): LOW QUALITY PROTEIN: 1-phosphatidylinositol 4,5-bisphosphate phosphodiesterase beta-2 [K05858; EC 3.1.4.11]
* PLCB3 (103302044): 1-phosphatidylinositol 4,5-bisphosphate phosphodiesterase beta-3 [K05858; EC 3.1.4.11]
* PLCG2 (103284403): 1-phosphatidylinositol 4,5-bisphosphate phosphodiesterase gamma-2 [K05859; EC 3.1.4.11]
* CREB1 (103289363): cyclic AMP-responsive element-binding protein 1 isoform X1 [K05870]
* SHC1 (103298913): SHC-transforming protein 1 isoform X1 [K06279]
* IRS2 (103288306): insulin receptor substrate 2 isoform X4 [K07187]
* MTOR (103295323): serine/threonine-protein kinase mTOR [K07203; EC 2.7.11.1]
* KRAS (103285154): GTPase KRas isoform X1 [K07827]
* NRAS (103291212): GTPase NRas [K07828]
* ADCY1 (103303616): adenylate cyclase type 1 [K08041; EC 4.6.1.1]
* ADCY2 (103305103): adenylate cyclase type 2 [K08042; EC 4.6.1.1]
* ADCY3 (103305553): adenylate cyclase type 3 [K08043; EC 4.6.1.1]
* ADCY4 (103301470): adenylate cyclase type 4 [K08044; EC 4.6.1.1]
* ADCY5 (103298761): adenylate cyclase type 5 [K08045; EC 4.6.1.1]
* ADCY6 (103285248): adenylate cyclase type 6 isoform X1 [K08046; EC 4.6.1.1]
* ADCY7 (103295862): adenylate cyclase type 7 [K08047; EC 4.6.1.1]
* ADCY8 (103302409): adenylate cyclase type 8 [K08048; EC 4.6.1.1]
* ADCY9 (103286155): adenylate cyclase type 9 isoform X1 [K08049; EC 4.6.1.1]
* JUNB (103301015): transcription factor jun-B [K09028]
* CREB5 (103291632): cyclic AMP-responsive element-binding protein 5 [K09047]
* CREB3 (103286442): cyclic AMP-responsive element-binding protein 3 isoform X1 [K09048]
* CREB3L1 (103290849): cyclic AMP-responsive element-binding protein 3-like protein 1 [K09048]
* CREB3L2 (103294106): cyclic AMP-responsive element-binding protein 3-like protein 2 [K09048]
* CREB3L3 (103294228): cyclic AMP-responsive element-binding protein 3-like protein 3 [K09048]
* CREB3L4 (103298930): cyclic AMP-responsive element-binding protein 3-like protein 4 [K09048]
* ATF6B (103300452): cyclic AMP-dependent transcription factor ATF-6 beta [K09049]
* POU1F1 (103296695): POU domain transcription factor, class 1 [K09363]
* IGFBP3 (103303614): insulin-like growth factor-binding protein 3 [K10138]
* STAT1 (103290572): signal transducer and activator of transcription 1-alpha/beta isoform X1 [K11220]
* 103293234: signal transducer and activator of transcription 5A isoform X1 [K11223]
* STAT5B (103293235): signal transducer and activator of transcription 5B isoform X1 [K11224]
* ADCY10 (103296509): adenylate cyclase type 10 [K11265; EC 4.6.1.1]
* 114235287: adenylate cyclase type 10-like isoform X1 [K11265; EC 4.6.1.1]
* IRS1 (103289256): insulin receptor substrate 1 [K16172]
* IGFALS (103290487): insulin-like growth factor-binding protein complex acid labile subunit [K17256]
* IRS4 (103299461): insulin receptor substrate 4 [K17446]
* SHC2 (103294446): SHC-transforming protein 2 isoform X1 [K17447]
* SHC3 (103297925): SHC-transforming protein 3 [K17448]
* SHC4 (103287410): SHC-transforming protein 4 [K17449]
* PRKCB (103296210): protein kinase C beta type isoform X1 [K19662; EC 2.7.11.13]
* PRKCG (103303678): protein kinase C gamma type [K19663; EC 2.7.11.13]
* MRAP2 (103289268): melanocortin-2 receptor accessory protein 2 [K25968]
